RNA processing > pre-mRNA splicing > U2-type-intron-specific major spliceosome > U5 small nuclear ribonucleoprotein particle (snRNP) > protein factor (PRPF6/PRP1/STA1)
Gossypium hirsutum, MapMan bin assignment (PLAZA 5.0)

Identifier: 16.2.1.4.5
Parent bin: RNA processing > pre-mRNA splicing > U2-type-intron-specific major spliceosome > U5 small nuclear ribonucleoprotein particle (snRNP)

Genes assigned to this bin (2):
- Gohir.A03G157700
- Gohir.D02G180900
